Organism: Robiginitalea biformata HTCC2501. Proteins placed by automatic annotation (unreviewed entries).

Sub-pathway: FAD from FMN
Step 1 of 1: FAD synthase (EC 2.7.7.2); riboflavin kinase (EC 2.7.1.26). Genes: RB2501_04985 (A4CH17)
  FMN + ATP + H(+) = FAD + diphosphate [RHEA:17237]
  riboflavin + ATP = FMN + ADP + H(+) [RHEA:14357]

Pathway: FAD biosynthesis (cofactor biosynthesis) in Robiginitalea biformata HTCC2501.
